A KEGG organism pathway
Organism: Limosilactobacillus mucosae (Prokaryotes > Bacteria > Bacilli > Limosilactobacillus)
The steps and any description are KEGG's general ones. This genome's genes are matched to them by orthology.

[Reaction sequence 1]
Step 1: Pantothenate => D-4'-Phosphopantothenate. ATP + Pantothenate <=> ADP + D-4'-Phosphopantothenate (R03018, EC 2.7.1.33). Catalysed by type I pantothenate kinase: LBLM1_00830.
Step 2: D-4'-Phosphopantothenate => (R)-4'-Phosphopantothenoyl-L-cysteine. CTP + D-4'-Phosphopantothenate + L-Cysteine <=> CMP + Diphosphate + (R)-4'-Phosphopantothenoyl-L-cysteine (R04231, EC 6.3.2.5). Catalysed by phosphopantothenoylcysteine decarboxylase / phosphopantothenate---cysteine ligase: LBLM1_03605.
Step 3: (R)-4'-Phosphopantothenoyl-L-cysteine => Pantetheine 4'-phosphate. (R)-4'-Phosphopantothenoyl-L-cysteine <=> Pantetheine 4'-phosphate + CO2 (R03269, EC 4.1.1.36). Catalysed by phosphopantothenoylcysteine decarboxylase / phosphopantothenate---cysteine ligase: LBLM1_03605.
Step 4: Pantetheine 4'-phosphate <=> Dephospho-CoA. ATP + Pantetheine 4'-phosphate <=> Diphosphate + Dephospho-CoA (R03035, EC 2.7.7.3). Catalysed by pantetheine-phosphate adenylyltransferase: coaD (LBLM1_07750).
Step 5: Dephospho-CoA => CoA. ATP + Dephospho-CoA <=> ADP + CoA (R00130, EC 2.7.1.24). Catalysed by dephospho-CoA kinase: LBLM1_02740.

[Further reactions]
* 2-Dehydropantoate <=> (R)-Pantoate. (R)-Pantoate + NADP+ <=> 2-Dehydropantoate + NADPH + H+ (R02472, EC 1.1.1.169). Catalysed by 2-dehydropantoate 2-reductase: LBLM1_09325.
* CoA + Apo-[acyl-carrier protein] => Acyl-carrier protein + Adenosine 3',5'-bisphosphate. CoA + Apo-[acyl-carrier protein] <=> Adenosine 3',5'-bisphosphate + Acyl-carrier protein (R01625, EC 2.7.8.7). Catalysed by holo-[acyl-carrier protein] synthase: LBLM1_09910.
* Pantetheine => Pantetheine 4'-phosphate. ATP + Pantetheine <=> ADP + Pantetheine 4'-phosphate (R02971, EC 2.7.1.33). Catalysed by type I pantothenate kinase: LBLM1_00830.
* N-((R)-Pantothenoyl)-L-cysteine => (R)-4'-Phosphopantothenoyl-L-cysteine. ATP + N-((R)-Pantothenoyl)-L-cysteine <=> ADP + (R)-4'-Phosphopantothenoyl-L-cysteine (R04391, EC 2.7.1.33). Catalysed by type I pantothenate kinase: LBLM1_00830.

This pathway is Pantothenate and CoA biosynthesis - Limosilactobacillus mucosae.
KEGG pathway lmu00770
Class: Metabolism > Metabolism of cofactors and vitamins

[Modules complete in this genome]
* Coenzyme A biosynthesis, pantothenate => CoA (M00120)
